# HCRTR2
Organism: Ovis aries

Ligands in cell-cell communication lists:
HCRT: listed by ConnectomeDB2025; inferred from the human pair; PMID 12208495, 12702704, 18599270, 9491897